Development of root hair

Organism: Ostreococcus lucimarinus
Source: Plant Reactome R-OLU-9639861; GO: root hair cell development (GO:0080147)

Inferred computationally, by protein orthology, from the curated rice pathway; names of forms and residue numbers follow that pathway's proteins.

Part of: Root structure development

Steps:

1. Expression of SAPK10
Outputs: OSTLU_86646
Takes place in: cytosol

Members (1): OSTLU_86646